# Biosynthesis of various plant secondary metabolites - Halalkalicoccus jeotgali
KEGG pathway hje00999
Organism: Halalkalicoccus jeotgali (Prokaryotes > Archaea > Methanobacteriota > Halalkalicoccus)
Projected from a reference pathway through KEGG orthologs, so not all of it need apply to this organism.
Class: Metabolism > Biosynthesis of other secondary metabolites

Reactions
* L-Methionine => S-Adenosyl-L-methionine. Orthophosphate + Diphosphate + S-Adenosyl-L-methionine <=> ATP + L-Methionine + H2O (R00177, EC 2.5.1.6). Catalysed by S-adenosylmethionine synthetase: HacjB3_07920.
* cis-beta-D-Glucosyl-2-hydroxycinnamate => cis-2-Hydroxycinnamate. cis-beta-D-Glucosyl-2-hydroxycinnamate + H2O <=> cis-2-Hydroxycinnamate + D-Glucose (R04998, EC 3.2.1.21). Catalysed by beta-glucosidase: HacjB3_02060, HacjB3_15155.
* 3-Dehydroshikimate => 3,5-Dehydroshikimate. 3-Dehydroshikimate + NADP+ <=> 3,5-Dehydroshikimate + NADPH + H+ (R12885, EC 1.1.1.25). Catalysed by shikimate dehydrogenase: HacjB3_12670.
